4-sulfocatechol degradation in Roseitalea porphyridii
Subsystem of Roseitalea-porphyridii (paromita98/RECONSTRUCTION-OF-GENOME-SCALE-METABOLIC-MODEL), a genome-scale metabolic model of Roseitalea porphyridii. It holds 5 reactions and 2 genes.

- O2 + Protocatechuate -> 2 H+ + 3-Carboxy-cis,cis-muconate in the cytosol. Protocatechuate:oxygen 3,4-oxidoreductase (decyclizing) (EC 1.13.11.3), encoded by NZ_CP036532_1_2259265_2259957.
- H+ + NADH + Maleylacetate -> NAD + 3-Oxoadipate in the cytosol. 3-oxoadipate:NAD+ oxidoreductase (EC 1.3.1.32), encoded by NZ_CP036532_1_1242757_1241708.
- H+ + NADPH + Maleylacetate -> NADP + 3-Oxoadipate in the cytosol. 3-oxoadipate:NADP+ oxidoreductase (EC 1.3.1.32), encoded by NZ_CP036532_1_1242757_1241708.
- O2 + Gallate -> H2O + H+ + 2-Pyrone-4,6-dicarboxylate in the cytosol. Gallate:oxygen 3,4-oxidoreductase (decyclizing) (EC 1.13.11.3), encoded by NZ_CP036532_1_2259265_2259957.
- H+ + NADH + 5-Methylmaleylacetate -> NAD + 2-Methyl-3-oxoadipate in the cytosol. maleylacetate reductase (EC 1.3.1.32), encoded by NZ_CP036532_1_1242757_1241708.